Pathway: Taurine and hypotaurine metabolism - Azonexus hydrophilus
KEGG pathway ahv00430
Organism: Azonexus hydrophilus (Prokaryotes > Bacteria > Betaproteobacteria > Azonexus)
Derived from the reference map by orthology, which does not show that the pathway is active here.
Class: Metabolism > Metabolism of other amino acids

## Phosphate acetyltransferase-acetate kinase pathway, acetyl-CoA => acetate (module M00579, complete in this genome)
Step 1: Acetyl-CoA <=> Acetyl phosphate. Acetyl-CoA + Orthophosphate <=> CoA + Acetyl phosphate (R00230, EC 2.3.1.8). Catalysed by phosphate acetyltransferase: AADV58_13685.
Step 2: Acetyl phosphate <=> Acetate. ATP + Acetate <=> ADP + Acetyl phosphate (R00315, EC 2.7.2.1). Catalysed by acetate kinase: AADV58_07960, AADV58_13690.

## Modules complete in this genome
Phosphate acetyltransferase-acetate kinase pathway, acetyl-CoA => acetate (M00579)
